Phosphatidylglycerol biosynthesis in Coprinopsis cinerea okayama7#130

Class: Phospholipid metabolism. Proteins placed by automatic annotation (unreviewed entries).

Sub-pathway: phosphatidylglycerol from CDP-diacylglycerol
Step 1 of 2: CDP-diacylglycerol--glycerol-3-phosphate 1-phosphatidyltransferase (EC 2.7.8.5). Genes: CC1G_11647 (A8P492)
  a CDP-1,2-diacyl-sn-glycerol + sn-glycerol 3-phosphate = a 1,2-diacyl-sn-glycero-3-phospho-(1'-sn-glycero-3'-phosphate) + CMP + H(+) [RHEA:12593]
